Methanogenesis from acetate in Methanolobus profundi

Class: One-carbon metabolism. Proteins placed by automatic annotation (unreviewed entries).

Member: anaerobic carbon-monoxide dehydrogenase (EC 1.2.7.4). Genes: cdhA (SAMN04488696_0440, A0A1I4P4J1)
  CO + 2 oxidized [2Fe-2S]-[ferredoxin] + H2O = 2 reduced [2Fe-2S]-[ferredoxin] + CO2 + 2 H(+) [RHEA:21040]
Member: 5-methyltetrahydrosarcinapterin:corrinoid/iron-sulfur protein Co-methyltransferase (EC 2.1.1.245). Genes: cdhE (SAMN04488696_0445, A0A1I4P4Q7)
  5,6,7,8-tetrahydrosarcinapterin + methyl-Co(III)-[corrinoid Fe-S protein] = 5-methyltetrahydrosarcinapterin + Co(I)-[corrinoid Fe-S protein] + H(+) [RHEA:45196]
Member: CO-methylating acetyl-CoA synthase (EC 2.3.1.169). Genes: cdhC (SAMN04488696_0442, A0A1I4P400)
  Co(I)-[corrinoid Fe-S protein] + acetyl-CoA + H(+) = methyl-Co(III)-[corrinoid Fe-S protein] + CO + CoA [RHEA:45212]
Other members. Genes: cdhB (SAMN04488696_0441, A0A1I4P3Y2), cdhD (SAMN04488696_0444, A0A1I4P454)
